Organism: Methyloligella halotolerans. Proteins placed by automatic annotation (unreviewed entries).

Sub-pathway: 7,8-dihydrofolate from 2-amino-4-hydroxy-6-hydroxymethyl-7,8-dihydropteridine diphosphate and 4-aminobenzoate
Step 1 of 2: dihydropteroate synthase (EC 2.5.1.15). Genes: A7A08_01609 (A0A1E2RZQ4)
  (7,8-dihydropterin-6-yl)methyl diphosphate + 4-aminobenzoate = 7,8-dihydropteroate + diphosphate [RHEA:19949]
Step 2 of 2: tetrahydrofolate synthase (EC 6.3.2.17). Genes: A7A08_00945 (A0A1E2RZZ2)
  (6S)-5,6,7,8-tetrahydrofolyl-(gamma-L-Glu)(n) + L-glutamate + ATP = (6S)-5,6,7,8-tetrahydrofolyl-(gamma-L-Glu)(n+1) + ADP + phosphate + H(+) [RHEA:10580]

Sub-pathway: 5,6,7,8-tetrahydrofolate from 7,8-dihydrofolate
Step 1 of 1: dihydrofolate reductase (EC 1.5.1.3). Genes: A7A08_00821 (A0A1E2S390)
  (6S)-5,6,7,8-tetrahydrofolate + NADP(+) = 7,8-dihydrofolate + NADPH + H(+) [RHEA:15009]

Not placed at a step:
Other members. Genes: A7A08_00430 (A0A1E2S2J1)

Pathway: tetrahydrofolate biosynthesis (cofactor biosynthesis) in Methyloligella halotolerans.
